Organism: Zea mays
Source: MapMan bin assignment (PLAZA 5.0)

Receptor protein (7):
LOC100274238, LOC541634, LOC541641, LOC541642, LOC732761, LOC732762, LOC732835

Transducer (6):
LOC541625, LOC542596, LOC100281022, LOC100217045, LOC103630112, LOC542586

Signalling pathway activator (2):
- LOC118472295 (probable histidine kinase 2)
- LOC103625775 (probable histidine kinase 2)

B-type ARR response activator (7):
- LOC100191412 (Putative two-component response regulator family protein)
- LOC100274010 (uncharacterized LOC100274010)
- LOC100285939 (two-component response regulator ARR11)
- LOC103638799 (two-component response regulator ORR25)
- LOC541636 (response regulator 8)
- LOC541638 (response regulator 9)
- LOC541639 (response regulator 10)

A-type ARR response negative regulator (12):
LOC100191253, LOC100217235, LOC100273679, LOC100283359, LOC103643345, LOC103653387, LOC541613, LOC541624, LOC541629, LOC541630, LOC541632, LOC541633

MapMan bin: Phytohormone action > cytokinin > perception and signal transduction
Identifier: 11.4.2
Parent bin: Phytohormone action > cytokinin
Child terms with annotated genes: Phytohormone action > cytokinin > perception and signal transduction > receptor protein (AHK) (7); Phytohormone action > cytokinin > perception and signal transduction > signal transducer (AHP) (6); Phytohormone action > cytokinin > perception and signal transduction > signalling pathway activator (CKI1) (2); Phytohormone action > cytokinin > perception and signal transduction > B-type ARR response activator (7); Phytohormone action > cytokinin > perception and signal transduction > A-type ARR response negative regulator (12)
